Gut microbiome atlas model msp_0492: Thiamine metabolism
Organism: unclassified Clostridiales 6 (metagenomic species pangenome msp_0492)
10 reactions.
The model file names no subsystems; reactions are grouped by the subsystem or pathway that their identifiers have in BiGG, VMH, KEGG or MetaCyc, so a group may be only a fragment of its pathway.

1. 1-Deoxy-D-xylulose-5-phosphate pyruvate-lyase (carboxylating) (rxn03909), EC 2.2.1.7
   Pyruvate + H+ + Glyceraldehyde3-phosphate → CO2 + 1-deoxy-D-xylulose5-phosphate  (cytosol)

2. Thiamin diphosphate phosphohydrolase (rxn00436), EC 3.6.1.15
   H2O + TPP → Phosphate + H+ + Thiamine phosphate  (cytosol)

3. thiamin phosphatase, extracellular (rxn01539), EC 3.1.3.-, 3.1.3.2
   H2O + Thiamine phosphate → Phosphate + H+ + Thiamin  (cytosol)

4. ATP:thiamin pyrophosphotransferase (rxn00440), EC 2.7.6.2
   ATP + Thiamin → AMP + TPP  (cytosol)

5. ATP:thiamin pyrophosphotransferase (rxn00437), EC 2.7.4.15, 2.7.6.2
   ATP + TPP ⇌ ADP + Thiamin triphosphate  (cytosol)

6. Thiamin hydrolase (rxn01537), EC 3.5.99.2
   H2O + Thiamin → H+ + Toxopyrimidine + 4-Methyl-5--2-hydroxyethyl-thiazole  (cytosol)

7. ATP:4-amino-5-hydroxymethyl-2-methylpyrimidine 5-phosphotransferase (rxn02484), EC 2.7.1.49
   ATP + Toxopyrimidine → ADP + 4-Amino-5-phosphomethyl-2-methylpyrimidine  (cytosol)

8. ATP:4-amino-2-methyl-5-phosphomethylpyrimidine phosphotransferase (rxn03108), EC 2.7.4.7
   ATP + 4-Amino-5-phosphomethyl-2-methylpyrimidine ⇌ ADP + 4-Amino-2-methyl-5-diphosphomethylpyrimidine  (cytosol)

9. 2-Methyl-4-amino-5-hydroxymethylpyrimidine-diphosphate:4-methyl-5- (rxn02305), EC 2.5.1.3
   H+ + 4-Methyl-5--2-phosphoethyl-thiazole + 4-Amino-2-methyl-5-diphosphomethylpyrimidine ⇌ PPi + Thiamine phosphate  (cytosol)

10. ATP:4-methyl-5-(2-hydroxyethyl)-thiazole 2-phosphotransferase (rxn03075), EC 2.7.1.50
   ATP + 4-Methyl-5--2-hydroxyethyl-thiazole → ADP + 4-Methyl-5--2-phosphoethyl-thiazole  (cytosol)